Organism: Paraburkholderia antibiotica. Proteins placed by automatic annotation (unreviewed entries).

Sub-pathway: sulfite from sulfate
Step 2 of 3: adenylyl-sulfate kinase (EC 2.7.1.25). Genes: cysC (HHL14_08195, A0A7X9X3M8)
  adenosine 5'-phosphosulfate + ATP = 3'-phosphoadenylyl sulfate + ADP + H(+) [RHEA:24152]

Pathway: hydrogen sulfide biosynthesis (sulfur metabolism) in Paraburkholderia antibiotica.
